Phosphotransferase system (PTS) - Mycoplasma sp. (ex Biomphalaria glabrata)
KEGG pathway myg02060
Organism: Mycoplasma sp. (ex Biomphalaria glabrata) (Prokaryotes > Bacteria > Mycoplasmatota > Mycoplasma)
The steps and any description are KEGG's general ones. This genome's genes are matched to them by orthology.
Class: Environmental Information Processing > Membrane transport

The phosphoenolpyruvate (PEP)-dependent phosphotransferase system (PTS) is a major mechanism used by bacteria for uptake of carbohydrates, particularly hexoses, hexitols, and disaccharides, where the source of energy is from PEP. The PTS consists of two general components, enzyme I (EI) and histidine phosphocarrier protein (HPr), and of membrane-bound sugar specific permeases (enzymes II). Each enzyme II (EII) complex consists of one or two hydrophobic integral membrane domains (domains C and D) and two hydrophilic domains (domains A and B). EII complexes may exist as distinct proteins or as a single multidomain protein. The PTS catalyzes the uptake of carbohydrates and their conversion into their respective phosphoesters during transport. There are four successive phosphoryl transfers in the PTS. Initial autophosphorylation of EI, using PEP as a substrate, is followed by transfer of the phosphoryl group from EI to HPr. EIIA catalyzes the self-phosphoryl transfer from HPr after which the phosphoryl group is transferred to histidine or cysteine residues of EIIB. The sugar is transported through the membrane-bound EIIC and is phosphorylated by the appropriate sugar-specific EIIB.

Interactions and regulation (reference wiring, genes placed by orthology):
- ASO20_01225 [ptsI] activates ASO20_01230 [ptsH] by phosphorylation.
- ASO20_01230 [ptsH] activates ASO20_01205 [crr], ASO20_01070 [nagE]/ASO20_00015 [nagE] and ASO20_01215 [ptsG] by phosphorylation.
- ASO20_01205 [crr] is linked to D-Glucose 6-phosphate (relation type not given).
- ASO20_01215 [ptsG] is linked to D-Glucose 6-phosphate (relation type not given).
- ASO20_01070 [nagE]/ASO20_00015 [nagE] is linked to N-Acetyl-D-glucosamine 6-phosphate (relation type not given).
- ASO20_01205 [crr] is linked to Maltose 6'-phosphate/D-Glucose 6-phosphate (relation type not given).
- ASO20_01205 [crr] is linked to Arbutin 6-phosphate/Salicin 6-phosphate/6-Phospho-beta-D-glucosyl-(1,4)-D-glucose (relation type not given).
- ASO20_01205 [crr] is linked to N-Acetylmuramic acid 6-phosphate (relation type not given).
- ASO20_01205 [crr] is linked to alpha,alpha'-Trehalose 6-phosphate (relation type not given).
- ASO20_01230 [ptsH] activates ASO20_02945 [fruA] by phosphorylation.
- D-Glucose is linked to ASO20_01205 [crr] (relation type not given).
- N-Acetyl-D-glucosamine is linked to ASO20_01070 [nagE]/ASO20_00015 [nagE] (relation type not given).
- Maltose/D-Glucose is linked to ASO20_01205 [crr] (relation type not given).
- D-Glucose/D-Glucoside is linked to ASO20_01215 [ptsG] (relation type not given).
- Arbutin/Salicin/Cellobiose is linked to ASO20_01205 [crr] (relation type not given).
- alpha,alpha-Trehalose is linked to ASO20_01205 [crr] (relation type not given).
- N-Acetylmuramate is linked to ASO20_01205 [crr] (relation type not given).

Genes:
- ASO20_01225: hypothetical protein [K08483; EC 2.7.3.9]
- ASO20_01230: hypothetical protein [K02784]
- ASO20_01215: hypothetical protein [K20118; EC 2.7.1.199]
- ASO20_01205: hypothetical protein [K02777; EC 2.7.1.-]
- ASO20_01070: hypothetical protein [K02804; EC 2.7.1.193]
- ASO20_00015: hypothetical protein [K02804; EC 2.7.1.193]
- ASO20_01210: hypothetical protein [K02750; EC 2.7.1.208, 2.7.1.-]
- ASO20_02945: hypothetical protein [K02770; EC 2.7.1.202]
